One subsystem of Gut microbiome atlas model msp_1130, a genome-scale metabolic model of unclassified Muribaculaceae (metagenomic species pangenome msp_1130): 11 reactions.
The model file names no subsystems; reactions are grouped by the subsystem or pathway that their identifiers have in BiGG, VMH, KEGG or MetaCyc, so a group may be only a fragment of its pathway.

reaction | equation | compartment | EC | gene rule | PMID
ATP:D-ribose 5-phosphotransferase | ATP + D-Ribose -> ADP + ribose-5-phosphate | cytosol | 2.7.1.15 | - | -
ATP:D-ribose-5-phosphate pyrophosphotransferase | ATP + ribose-5-phosphate -> AMP + PRPP | cytosol | 2.7.6.1 | - | -
D-Ribose-5-phosphate ketol-isomerase | ribose-5-phosphate <-> D-Ribulose5-phosphate | cytosol | 5.3.1.6 | - | -
6-Phospho-D-gluconate:NADP+ 2-oxidoreductase (decarboxylating) | NADP + 6-Phospho-D-gluconate <-> NADPH + CO2 + D-Ribulose5-phosphate | cytosol | 1.1.1.44 | - | -
D-Ribulose-5-phosphate 3-epimerase | D-Ribulose5-phosphate <-> D-Xylulose5-phosphate | cytosol | 5.1.3.1 | - | -
D-Ribose 1,5-phosphomutase | Ribose 1-phosphate <-> ribose-5-phosphate | cytosol | 5.4.2.2, 5.4.2.7 | - | -
2-Deoxy-D-ribose-5-phosphate acetaldehyde-lyase | deoxyribose-5-phosphate <-> Acetaldehyde + Glyceraldehyde3-phosphate | cytosol | 4.1.2.4 | - | -
Sedoheptulose-7-phosphate:D-glyceraldehyde-3-phosphate | Glyceraldehyde3-phosphate + Sedoheptulose7-phosphate -> ribose-5-phosphate + D-Xylulose5-phosphate | cytosol | 2.2.1.1 | - | -
beta-D-Glucose-6-phosphate:NADP+ 1-oxoreductase | NADP + beta-D-Glucose 6-phosphate <-> NADPH + H+ + 6-phospho-D-glucono-1-5-lactone | cytosol | 1.1.1.49 | - | -
6-Phospho-D-glucono-1,5-lactone lactonohydrolase | H2O + 6-phospho-D-glucono-1-5-lactone -> H+ + 6-Phospho-D-gluconate | cytosol | 3.1.1.31 | - | -
glycerate kinase | ATP + Glycerate -> ADP + 2-Phospho-D-glycerate | cytosol | 2.7.1.31 | - | -

Subsystem: Pentose phosphate pathway